ARL3
Organism: Homo sapiens
Evidence: text mining, prediction, high-throughput screens or automatic expansion of pathway diagrams; not curated as such by hand
Identifier: P36405
Protein name: ADP-ribosylation factor-like protein 3

Text-mined or predicted regulation:
1. ESR1 (Estrogen receptor) regulates transcription of ARL3 [ENCODE-proximal, HTRIdb, PAZAR, DoRothEA confidence D; PMID 18414489]
2. Transcription factors without a cited paper, each regulates transcription of ARL3: CEBPA, CTCF, E2F1, ETS1, FOS, FOXA1, FOXP1, GATA2, GATA3, HNF4A, TFAP2C [PAZAR, DoRothEA confidence D]; EGR1, ZNF263 [ENCODE-proximal]